EMBL GEMs Actinomyces vulturis VUL7: Fatty acid activation
Organism: Actinomyces vulturis VUL7
3 reactions and 3 genes.
The model file names no subsystems; reactions are grouped by the subsystem or pathway that their identifiers have in BiGG, VMH, KEGG or MetaCyc, so a group may be only a fragment of its pathway.

reaction | equation | compartment | EC | gene rule | PMID
FACOAL160: Fatty acid  CoA ligase  hexadecanoate | ATP + CoA + Hexadecanoate (n-C16:0) → AMP + Palmitoyl-CoA (n-C16:0CoA) + Diphosphate | cytosol | 6.2.1.3 | WP_067782946.1 or WP_067783229.1 or WP_083090446.1 | -
FACOAL161: Fatty acid  CoA ligase  hexadecenoate | ATP + CoA + Hexadecenoate (n-C16:1) → AMP + Hexadecenoyl-CoA (n-C16:1CoA) + Diphosphate | cytosol | - | WP_067782946.1 | -
FACOAL181: Fatty acid  CoA ligase  octadecenoate | ATP + CoA + Octadecenoate (n-C18:1) → AMP + Octadecenoyl-CoA (n-C18:1CoA) + Diphosphate | cytosol | - | WP_067782946.1 | -

Genes: WP_067782946.1, WP_067783229.1, WP_083090446.1